EMBL GEMs Atopostipes suicloacalis DSM 15692, a genome-scale metabolic model of Atopostipes suicloacalis DSM 15692: subsystems with one or two reactions
The model file names no subsystems; reactions are grouped by the subsystem or pathway that their identifiers have in BiGG, VMH, KEGG or MetaCyc, so a group may be only a fragment of its pathway.

Benzoate degradation
1. 3-oxoadipyl-CoA thiolase, EC 2.3.1.174
   CoA + 3-Oxoadipyl-CoA -> Acetyl-CoA + Succinyl-CoA  (cytosol)
   Genes: WP_073298553.1

Lipids
1. Acetyl CoA C acyltransferase  decanoyl CoA, EC 2.3.1.16
   Acetyl-CoA + Decanoyl CoA <-> 3-Oxododecanoyl-CoA + CoA  (cytosol)
2. Acyl CoA dehydrogenase  decanoyl CoA, EC 1.1.1, 1.3.99.3
   NAD+ + Decanoyl CoA <-> Trans-Dec-2-enoyl-CoA + H+ + NADH  (cytosol)

Vitamins and Cofactor Biosynthesis
1. Acyl Carrier Protein Synthase, EC 3.6.1.-
   CoA + H2O -> 2 H+ + Pantetheine 4'-phosphate + Adenosine 3',5'-bisphosphate  (cytosol)
   Genes: WP_073296842.1
2. Phosphopantothenate-cysteine ligase, EC 6.3.2.5
   D-4'-Phosphopantothenate + CTP + L-Cysteine -> N-((R)-4-Phosphopantothenoyl)-L-cysteine + CDP + H+ + Phosphate  (cytosol)
   Genes: WP_073297309.1

Pyruvate Met
1. Acylphosphatase (2), EC 3.6.1.7
   Acetyl phosphate + H2O -> Acetate + H+ + Phosphate  (cytosol)
   Genes: WP_084136703.1

Nucleotides
1. Adenylate kinase (d form)
   DAMP + DATP <-> 2 DADP  (cytosol)
   Genes: WP_073294617.1 or WP_073297504.1

Stickland Reaction
1. D-alanine transaminase, EC 2.6.1.21
   2-Oxoglutarate + D-Alanine <-> D-Glutamate + Pyruvate  (cytosol)

Glycerolipid metabolism
1. Alcohol dehydrogenase  glycerol  NADP, EC 1.1.1.72
   D-Glyceraldehyde + H+ + NADPH -> Glycerol + NADP+  (cytosol)
   Genes: WP_073294331.1 or WP_073295285.1
2. Dihydroxyacetone kinase, EC 2.7.1.29
   ATP + Dihydroxyacetone -> ADP + Dihydroxyacetone phosphate + H+  (cytosol)
   Genes: WP_073294481.1 or WP_073295057.1

Aromatic Compound degradation
1. Benzoate CoA ligase, EC 6.2.1.25
   ATP + CoA + 4 H+ + Benzoate -> AMP + Diphosphate + Benzoyl-CoA  (cytosol)
2. Benzoylsuccinyl-CoA thiolase
   CoA + 4 H+ + O-Succinylbenzoyl-CoA <-> Succinyl-CoA + Benzoyl-CoA  (cytosol)

Alternate Carbon and Nitrogen source, Amines and Polyamines Metabolism
1. CHOLINE-SULFATASE-RXN, EC 3.1.6.6
   H2O + Choline sulfate -> Choline + H+ + Sulfate  (cytosol)

Secondary transporters
1. Chorismate transport inout via proton symport
   H+ [extracellular space] + Chorismate [extracellular space] <-> Chorismate [cytosol] + H+ [cytosol]

Membrane bioenergetics
1. Menauinol oxidase  72 protons
   4 H+ [cytosol] + 0.5 O2 [cytosol] + Menaquinol 7 [cytosol] -> H2O [cytosol] + 4 H+ [extracellular space] + Menaquinone 7 [cytosol]

Purine metabolism
1. Deoxyadenosine kinase, EC 2.7.1.76
   ATP + Deoxyadenosine -> ADP + DAMP + H+  (cytosol)
   Genes: WP_073294344.1
2. Nucleoside diphosphate kinase  ATPIDP, EC 2.7.4.6
   ATP + IDP -> ADP + ITP  (cytosol)
   Genes: WP_073294998.1

Other Amino Acid Metabolism
1. D amino acid oxidase, EC 1.4.3.3
   D-Alanine + H2O + O2 -> Hydrogen peroxide + Ammonium + Pyruvate  (cytosol)
   Genes: WP_073298235.1

Folate biosynthesis
1. Dihydroneopterin aldolase
   Dihydroneopterin -> Glycolaldehyde + 2 Amino 4 hydroxy 6 hydroxymethyl 7 8 dihydropteridine  (cytosol)
2. Dihydropteroate synthase
   4-Aminobenzoate + 2 Amino 4 hydroxy 6 hydroxymethyl 7 8 dihydropteridine -> Dihydropteroate + H2O  (cytosol)

Phenylacetyl-CoA pathway
1. 1,2-Dihydroxy-1,2-dihydrophenylacetyl-CoA Hydratase/Isomerase/Ketothiolase complex
   CoA + 2 H2O + 1,2-Dihydroxy-1,2-dihydrophenylacetyl-CoA -> (3S)-3-Hydroxyadipyl-CoA + Acetyl-CoA + H+ + H2  (cytosol)

Polyprenyl Metabolism
1. Decaprenyl synthase, EC 2.5.1.91
   Farnesyl diphosphate + 7 Isopentenyl diphosphate -> 7 Diphosphate + All trans Decaprenyl diphosphate  (cytosol)
2. Undecaprenyl-diphosphate synthase
   Isopentenyl diphosphate + All trans Decaprenyl diphosphate -> Diphosphate + Undecaprenyl diphosphate  (cytosol)
   Genes: WP_073295592.1

Fatty acid activation
1. Fatty acid  CoA ligase  hexadecanoate, EC 6.2.1.3
   ATP + CoA + Hexadecanoate (n-C16:0) -> AMP + Palmitoyl-CoA (n-C16:0CoA) + Diphosphate  (cytosol)
   Genes: WP_073294751.1

Fructose and mannose metabolism
1. D Fructose 1 phosphate D glyceraldehyde 3 phosphate lyase, EC 4.1.2.13
   D-Fructose 1-phosphate <-> Dihydroxyacetone phosphate + D-Glyceraldehyde  (cytosol)
   Genes: WP_073298222.1

Energy Metabolism
1. Quinon:iron(III) oxidoreductase
   2 Fe3+ [extracellular space] + Ubiquinol [cytosol] -> 2 Fe2+ [extracellular space] + 2 H+ [extracellular space] + Ubiquinone [cytosol]

Glycolysis
1. GADktpp, EC 1.1.99.3
   FAD [cytosol] + D-Gluconate [periplasm] <-> FADH2 [cytosol] + 2-Dehydro-D-gluconate [periplasm]

One carbon pool by folate
1. Glycine cleavage complex, EC 2.1.2.10
   5,6,7,8-Tetrahydrofolate + S Aminomethyldihydrolipoylprotein -> 5,10-Methylenetetrahydrofolate + Ammonium + Dihydrolipolprotein  (cytosol)

Putative Transporters
1. D-glucarate transport via proton symport, reversible
   D-Glucarate [extracellular space] + H+ [extracellular space] <-> D-Glucarate [cytosol] + H+ [cytosol]

Glucan Metabolism
1. Glucan hydrolysis by beta-1,4- and beta-1,3 glucosidase
   3 H2O + Beta-1,3/1,4-glucan (Barley, n=4, Glc beta1->3,4 Glc) -> 4 D-Glucose  (cytosol)
   Genes: WP_073298189.1
2. Glucan hydrolysis by beta-1,4- and beta-1,3 glucosidase
   5 H2O + Beta-1,3/1,4-glucan (Barley, n=6, Glc beta1->3,4 Glc) -> 6 D-Glucose  (cytosol)
   Genes: WP_073298189.1

Glutamate metabolism
1. Glutamate dehydrogenase (NADP), EC 1.4.1.4
   L-Glutamate + H2O + NADP+ <-> 2-Oxoglutarate + H+ + NADPH + Ammonium  (cytosol)
   Genes: WP_073298055.1

Glutathione metabolism
1. Glutathione peridoxase, EC 1.11.1.9
   2 Reduced glutathione + Hydrogen peroxide -> Oxidized glutathione + 2 H2O  (cytosol)
   Genes: WP_073297899.1

Nitrogen metabolism
1. Carboxylic acid dissociation
   CO2 + H2O <-> Carbonic acid  (cytosol)
   Genes: WP_073296940.1

Central Metabolism
1. Inositol 2-dehydrogenase, EC 1.1.1.18
   Myo-Inositol + NAD+ -> H+ + NADH + 2-Inosose  (cytosol)
   Genes: WP_073298507.1

Fatty acid synthesis
1. B-ketoacyl synthetase (octadecanoate), EC 2.3.1.41
   Acetyl-CoA + 23 H+ + 8 Malonyl-CoA + 16 NADPH -> 8 CO2 + 9 CoA + 7 H2O + 16 NADP+ + Octadecanoate (n-C18:0)  (cytosol)
   Genes: WP_073296320.1 and WP_073296339.1

Fatty acid elongation
1. B-ketoacyl synthetase (palmitate, n-C16:0), EC 2.3.1.85
   Acetyl-CoA + 20 H+ + 7 Malonyl-CoA + 14 NADPH -> 7 CO2 + 8 CoA + 6 H2O + Hexadecanoate (n-C16:0) + 14 NADP+  (cytosol)
   Genes: WP_073296320.1 and WP_073296339.1

Laminarine Metabolism
1. Laminarinase (extracellular)
   14 H2O + Laminarin (n=30 repeat units, beta -1,3 glc) -> 15 Laminaribiose  (extracellular space)
   Genes: WP_073298189.1

Inositol phosphate metabolism
1. Myo Inositol 1 phosphate synthase, EC 5.5.1.4
   D-Glucose 6-phosphate -> 1D-myo-Inositol 1-phosphate  (cytosol)

Wood Ljungadhl Pathway
1. 5,10-methylenetetrahydrofolate reductase (Ferredoxin) Electron bifurcating
   H+ + 5,10-Methylenetetrahydrofolate + 2 NADH + Ferredoxin (oxidized form 4:2) <-> 5-Methyltetrahydrofolate + 2 NAD+ + Ferredoxin (reduced form 4:2)  (cytosol)

Nicotinate and nicotinamide metabolism
1. NAPRTase, EC 2.4.2.11
   H+ + Nicotinate + 5-Phospho-alpha-D-ribose 1-diphosphate -> Nicotinate D-ribonucleotide + Diphosphate  (cytosol)
   Genes: WP_073294372.1

Biomass and maintenance functions
1. Nucleoside-triphosphatase (ATP), EC 3.6.4.9
   ATP + H2O -> ADP + H+ + Phosphate  (cytosol)
   Genes: WP_073295649.1 or WP_073296880.1
2. ATP maintenance requirement, EC 3.6.1.15, 3.6.1.3, 3.6.1.5
   ATP + H2O -> ADP + H+ + Phosphate  (cytosol)
   Genes: none (spontaneous)

Aromatic Acid Breakdown
1. Phenylacetic acid transport via outer membrane porin
   Phenylacetic acid [extracellular space] <-> Phenylacetic acid [periplasm]
   Genes: WP_073298467.1

TCA cycle
1. Pyruvate carboxylase, EC 6.4.1.1
   ATP + Bicarbonate + Pyruvate -> ADP + H+ + Oxaloacetate + Phosphate  (cytosol)
   Genes: WP_073296615.1 or WP_073296826.1 or (WP_073296345.1 and WP_073296832.1)
2. Pyruvate dehydrogenase (dihydrolipoamide dehydrogenase) reversible, EC 1.8.1.4
   NAD+ + Dihydrolipoamide -> H+ + NADH + Lipoamide  (cytosol)
   Genes: WP_073297381.1

Gluconeogenesis
1. Pyruvate dehydrogenase (lipoamide), EC 1.2.4.1
   H+ + Pyruvate + Lipoamide -> CO2 + S-Acetyldihydrolipoamide  (cytosol)
2. Pyruvate dehydrogenase (dihydrolipoamide) reversible, EC 2.3.1.12
   CoA + S-Acetyldihydrolipoamide <-> Acetyl-CoA + Dihydrolipoamide  (cytosol)

Phenylalanine metabolism
1. Phenylacetyl-CoA oxygenase/reductase
   H2 + O2 + Phenylacetyl-CoA -> 1,2-Dihydroxy-1,2-dihydrophenylacetyl-CoA  (cytosol)

Histidine metabolism
1. Phosphoribosylpyrophosphate synthetase, EC 2.7.6.1
   ATP + Alpha-D-Ribose 5-phosphate <-> AMP + H+ + 5-Phospho-alpha-D-ribose 1-diphosphate  (cytosol)
   Genes: WP_073296808.1

Calvin cycle/Pentose phosphate pathway
1. Phosphoribulokinase, EC 2.7.1.19
   ATP + D-Ribulose 5-phosphate -> ADP + H+ + D-Ribulose 1,5-bisphosphate  (cytosol)

Starch metabolism
1. Pullulane hydrolysis by alpha-1,6 pullulanase and ?
   399 H2O + Pullulan (n=1200 repeat units, alpha-1,4 and alph-1,6 bounds) -> 400 Maltotriose  (extracellular space)
   Genes: WP_073298438.1

Vitamin B6 metabolism
1. Pyridoxine oxidase, EC 1.4.3.5
   O2 + Pyridoxine -> Hydrogen peroxide + Pyridoxal  (cytosol)

Pyridoxine Metabolism
1. Pyridoxal oxidase, EC 1.4.3.5
   2 Hydrogen peroxide + Pyridoxamine -> 2 H2O + Ammonium + 0.5 O2 + Pyridoxal  (cytosol)

Raffinose Metabolism
1. Raffinose hydrolyzing enzyme, EC 3.2.1.26
   H2O + Raffinose -> D-Fructose + Melibiose  (cytosol)
   Genes: WP_073298476.1 or WP_073298586.1

Alternate Carbon source
1. Raffinose hydrolase, EC 3.2.1.26
   H2O + Raffinose -> D-Fructose + Melibiose  (periplasm)
   Genes: WP_073298586.1

Carbon fixation
1. Ribulose-bisphosphate carboxylase, EC 4.1.1.39
   O2 + D-Ribulose 1,5-bisphosphate -> 2-Phosphoglycolate + 3-Phospho-D-glycerate + 2 H+  (cytosol)

Pentose and glucuronate interconversions
1. Ribitol transport in via proton symporter
   H+ [extracellular space] + Ribitol [extracellular space] -> H+ [cytosol] + Ribitol [cytosol]
2. Ribitol dehydrogenase, EC 1.1.1.56
   NAD+ + Ribitol <-> H+ + NADH + D-Ribulose  (cytosol)

Alanine, aspartate and glutamate metabolism
1. Serine-pyruvate aminotransferase, EC 2.6.1.51
   Pyruvate + L-Serine <-> L-Alanine + Hydroxypyruvate  (cytosol)

Oxidoreduction of electron transfer metabolites
1. Succinyl-coA reductase (NADPH), EC 1.2.1.76
   H+ + NADPH + Succinyl-CoA <-> CoA + NADP+ + Succinic semialdehyde  (cytosol)

Cofactor and Prosthetic Group Metabolism
1. Hydrogen peroxide reductase (thioredoxin), EC 1.11.1.16
   Hydrogen peroxide + Reduced thioredoxin -> 2 H2O + Oxidized thioredoxin  (cytosol)
   Genes: WP_073295884.1 and WP_073297393.1

Glycine, serine, alanine, and threonine metabolism
1. L-allo-Threonine Aldolase, EC 4.1.2.5
   L-Allo-threonine -> Acetaldehyde + Glycine  (cytosol)
   Genes: WP_073296486.1
2. Threonine aldolase, EC 4.1.2.5
   L-Threonine -> Acetaldehyde + Glycine  (cytosol)
   Genes: WP_073296486.1 or WP_073298366.1

ATP-driven transport
1. L-threonine transport via ABC system
   ATP [cytosol] + H2O [cytosol] + L-Threonine [extracellular space] -> ADP [cytosol] + H+ [cytosol] + Phosphate [cytosol] + L-Threonine [cytosol]
   Genes: WP_073298293.1 and WP_073298294.1 and WP_073298295.1 and WP_073298296.1 and WP_073298297.1

Tryptophan metabolism
1. Tryptophan transaminase, EC 2.6.1.27
   2-Oxoglutarate + L-Tryptophan <-> L-Glutamate + Indolepyruvate  (cytosol)
   Genes: WP_073297180.1

Sulfur metabolism
1. Thiosulfate Reductase, EC 2.8.1.3
   2 Reduced glutathione + Thiosulfate <-> Oxidized glutathione + Hydrogen sulfide + Sulfite  (cytosol)

Aminosugar metabolism
1. UDP-N-acetyl-D-glucosamine 2-epimerase (Hydrolysis), EC 5.1.3.7
   H2O + UDP-N-acetyl-D-glucosamine -> N-Acetyl-D-mannosamine + H+ + UDP  (cytosol)
   Genes: WP_073294902.1